A KEGG organism pathway
Organism: Halobaculum magnesiiphilum (Prokaryotes > Archaea > Methanobacteriota > Halobaculum)
Projected from a reference pathway through KEGG orthologs, so not all of it need apply to this organism.

## Reactions
Acrylonitrile => Acrylamide. Acrylamide <=> Acrylonitrile + H2O (R05379, EC 4.2.1.84). Catalysed by nitrile hydratase subunit alpha: nthA (K6T50_06165); nitrile hydratase subunit beta: nthB (K6T50_06160).
Acrylamide => Acrylic acid. Acrylic acid + Ammonia <=> Acrylamide + H2O (R05551, EC 3.5.1.4). Catalysed by amidase: K6T50_10815.
3-Vinylcatechol => 2-Hydroxy-6-oxoocta-2,4,7-trienoate. 3-Vinylcatechol + Oxygen <=> 2-Hydroxy-6-oxoocta-2,4,7-trienoate (R05404, EC 1.13.11.2). Catalysed by catechol 2,3-dioxygenase: K6T50_00110, K6T50_15805.
Phenylacetonitrile => 2-Phenylacetamide. Phenylacetonitrile + H2O <=> 2-Phenylacetamide (R07854, EC 4.2.1.84). Catalysed by nitrile hydratase subunit alpha: nthA; nitrile hydratase subunit beta: nthB.
2-Phenylacetamide => Phenylacetic acid. 2-Phenylacetamide + H2O <=> Phenylacetic acid + Ammonia (R02540, EC 3.5.1.4). Catalysed by amidase: K6T50_10815.

Name of this pathway: Styrene degradation - Halobaculum magnesiiphilum
KEGG pathway hmp00643
Class: Metabolism > Xenobiotics biodegradation and metabolism
